# Synaptic vesicle cycle - Mustela nigripes (black-footed ferret)
KEGG pathway mnp04721
Organism: Mustela nigripes (black-footed ferret) (Eukaryotes > Animals > Mammals > Carnivora)
The steps and any description are KEGG's general ones. This genome's genes are matched to them by orthology.
Class: Organismal Systems > Nervous system

Interactions and regulation (reference wiring, genes placed by orthology):
CLTA group (CLTA, CLTB, CLTC, CLTCL1) binds AP2A1 group (AP2A1, AP2A2, AP2B1, AP2M1, AP2S1, 132016125 [AP2B1]).
RAB3A binds RIMS1.
STXBP1 binds STX1A group (STX1A, STX3, STX2, STX1B).
STX1A group binds SNAP25.
VAMP2 binds STX1A group.
Calcium cation binds SYT1.
STX1A group binds VAMP2.

Genes:
DNM1 (132024379): dynamin-1 isoform X1 [K01528; EC 3.6.5.5]
DNM3 (132025354): dynamin-3 isoform X1 [K01528; EC 3.6.5.5]
ATP6V1H (132013103): V-type proton ATPase subunit H isoform X1 [K02144]
ATP6V1A (132012217): V-type proton ATPase catalytic subunit A [K02145; EC 7.1.2.2]
ATP6V0D1 (132005038): V-type proton ATPase subunit d 1 [K02146]
ATP6V0D2 (132014133): V-type proton ATPase subunit d 2 [K02146]
ATP6V1B2 (131998813): V-type proton ATPase subunit B, brain isoform [K02147]
ATP6V1B1 (132021465): V-type proton ATPase subunit B, kidney isoform [K02147]
ATP6V1C1 (132014219): V-type H+-transporting ATPase subunit C [K02148]
ATP6V1C2 (132021136): V-type H+-transporting ATPase subunit C [K02148]
ATP6V1D (132000046): V-type H+-transporting ATPase subunit D [K02149]
132005493: V-type H+-transporting ATPase subunit D [K02149]
ATP6V1E1 (132020404): V-type H+-transporting ATPase subunit E [K02150]
132020863: V-type H+-transporting ATPase subunit E [K02150]
ATP6V1E2 (132022597): V-type H+-transporting ATPase subunit E [K02150]
ATP6V1F (132015724): V-type H+-transporting ATPase subunit F [K02151]
ATP6V1G2 (132017783): V-type H+-transporting ATPase subunit G [K02152]
ATP6V1G1 (132024479): V-type H+-transporting ATPase subunit G [K02152]
ATP6V1G3 (132026149): V-type H+-transporting ATPase subunit G [K02152]
132015239: V-type H+-transporting ATPase subunit e [K02153]
ATP6V0E2 (132015583): V-type H+-transporting ATPase subunit e [K02153]
ATP6V0E1 (132028428): V-type H+-transporting ATPase subunit e [K02153]
ATP6V0A1 (132003734): V-type proton ATPase 116 kDa subunit a 1 isoform X1 [K02154]
ATP6V0A4 (132015663): V-type proton ATPase 116 kDa subunit a 4 [K02154]
TCIRG1 (132017705): V-type proton ATPase 116 kDa subunit a 3 isoform X1 [K02154]
ATP6V0A2 (132023083): V-type proton ATPase 116 kDa subunit a 2 [K02154]
ATP6V0C (132027004): V-type proton ATPase 16 kDa proteolipid subunit c [K02155]
ATP6V0B (132000741): V-type proton ATPase 21 kDa proteolipid subunit c'' [K03661]
CACNA1A (132011054): voltage-dependent P/Q-type calcium channel subunit alpha-1A isoform X1 [K04344]
STX1A (132026624): syntaxin 1A [K04560]
CLTA (132024604): clathrin light chain A isoform X1 [K04644]
CLTB (132028449): clathrin light chain B [K04645]
CLTC (132004285): clathrin heavy chain 1 isoform X1 [K04646]
CLTCL1 (132022975): clathrin heavy chain 2 [K04646]
CACNA1B (132024930): voltage-dependent N-type calcium channel subunit alpha-1B [K04849]
SLC6A1 (132011562): solute carrier family 6 (neurotransmitter transporter, GABA) member 1 [K05034]
SLC6A2 (132004869): solute carrier family 6 (neurotransmitter transporter, noradrenalin) member 2 [K05035]
SLC6A3 (132027708): sodium-dependent dopamine transporter [K05036]
SLC6A4 (132003406): solute carrier family 6 (neurotransmitter transporter, serotonin) member 4 [K05037]
SLC6A9 (132000745): solute carrier family 6 (neurotransmitter transporter, glycine) member 5/9 [K05038]
SLC6A5 (132021941): solute carrier family 6 (neurotransmitter transporter, glycine) member 5/9 [K05038]
SLC6A11 (132011561): solute carrier family 6 (neurotransmitter transporter, GABA) member 11 [K05044]
SLC6A12 (132019973): solute carrier family 6 (neurotransmitter transporter, betaine/GABA) member 12 [K05045]
SLC6A13 (132020832): solute carrier family 6 (neurotransmitter transporter, GABA) member 13 [K05046]
SLC1A1 (132024856): solute carrier family 1 (neuronal/epithelial high affinity glutamate transporter), member 1 [K05612]
SLC1A2 (132021410): solute carrier family 1 (glial high affinity glutamate transporter), member 2 [K05613]
SLC1A3 (132028252): excitatory amino acid transporter 1 [K05614]
SLC1A6 (132011100): solute carrier family 1 (high affinity glutamate/aspartate transporter), member 6 [K05617]
SLC1A7 (132001772): solute carrier family 1 (glutamate transporter), member 7 [K05618]
NSF (132003359): vesicle-fusing ATPase isoform X1 [K06027; EC 3.6.4.6]
RAB3A (132011177): ras-related protein Rab-3A [K07882]
SLC18A2 (132016810): synaptic vesicular amine transporter [K08155]
SLC18A1 (132022054): chromaffin granule amine transporter [K08155]
STX3 (132020650): syntaxin-3 isoform X1 [K08486]
STX2 (132023064): syntaxin-2 isoform X1 [K08486]
STX1B (132026696): syntaxin-1B [K08486]
AP2A1 (132005618): AP-2 complex subunit alpha-1 [K11824]
AP2A2 (132016632): AP-2 complex subunit alpha-2 isoform X1 [K11824]
AP2B1 (132004283): AP-2 complex subunit beta-1 [K11825]
132016125: AP-2 complex subunit beta-1 [K11825]
AP2M1 (132011993): AP-2 complex subunit mu-1 [K11826]
AP2S1 (132005217): AP-2 complex subunit sigma-1 [K11827]
SLC17A7 (132005288): MFS transporter, ACS family, solute carrier family 17 (sodium-dependent inorganic phosphate cotransporter), member 6/7/8 [K12302]
SLC17A6 (132011929): MFS transporter, ACS family, solute carrier family 17 (sodium-dependent inorganic phosphate cotransporter), member 6/7/8 [K12302]
SLC17A8 (132020501): MFS transporter, ACS family, solute carrier family 17 (sodium-dependent inorganic phosphate cotransporter), member 6/7/8 [K12302]
VAMP2 (132003385): vesicle-associated membrane protein 2 [K13504]
SLC18A3 (132015292): MFS transporter, DHA1 family, solute carrier family 18 (vesicular acetylcholine transporter), member A3 [K14636]
SLC32A1 (132021919): solute carrier family 32 (vesicular inhibitory amino acid transporter) [K15015]
SYT1 (132019397): synaptotagmin-1 [K15290]
RIMS1 (132018609): regulating synaptic membrane exocytosis protein 1 [K15291]
STXBP1 (132024403): syntaxin-binding protein 1 isoform X1 [K15292]
UNC13C (131999216): protein unc-13 A/B/C [K15293]
UNC13A (132011160): protein unc-13 A/B/C [K15293]
UNC13B (132024630): protein unc-13 A/B/C [K15293]
CPLX1 (132003430): complexin-1/2 [K15294]
CPLX2 (132028442): complexin-1/2 [K15294]
CPLX4 (132023963): complexin-3/4 [K15295]
CPLX3 (132029128): complexin-3/4 [K15295]
NAPA (132004734): alpha-soluble NSF attachment protein [K15296]
SNAP25 (132021730): synaptosomal-associated protein 25 [K18211]
DNM2 (132010986): dynamin-2 isoform X1 [K23484; EC 3.6.5.5]
